MapMan bin: Cellular respiration > oxidative phosphorylation > NADH dehydrogenase complex > module Q (electron output) > component NQO5
Species: Utricularia gibba
Database: MapMan bin assignment (PLAZA 5.0)
Identifier: 2.4.1.2.2
Parent bin: Cellular respiration > oxidative phosphorylation > NADH dehydrogenase complex > module Q (electron output)

Genes assigned to this bin (1):
- unitig_87.g28016
